GMP biosynthesis in Microbacterium terrae

Class: Purine metabolism. Proteins placed by automatic annotation (unreviewed entries).

Sub-pathway: GMP from XMP (L-Gln route)
Step 1 of 1: GMP synthase (glutamine-hydrolyzing) (EC 6.3.5.2). Genes: guaA_2 (RS81_01473, A0A0M2H9U7)
  XMP + L-glutamine + ATP + H2O = GMP + L-glutamate + AMP + diphosphate + 2 H(+) [RHEA:11680]
